Organism: Spiroplasma chrysopicola DF-1, genome GCF_000400935.1 (Mycoplasmota); 1 of 4 orthologous groups of one pathway present.

- GlyA, Glycine/serine hydroxymethyltransferase (COG0112; EC 2.1.2.1): SCHRY_RS04965 (WP_016339366.1, 411 aa)
Not found in this genome: SerA (COG0111), SerC (COG1932), SerB (COG0560)

Pathway or system: Serine biosynthesis.
